Campylobacter sp. CFSAN093259
=============================

Carbohydrate-active enzymes of this genome, by CAZy family (locus or protein name [GenBank protein]).
Taxonomy ID: 2572083
Lineage: cellular organisms; Bacteria; Pseudomonadati; Campylobacterota; Epsilonproteobacteria; Campylobacterales; Campylobacteraceae; Campylobacter; unclassified Campylobacter
Glycoside Hydrolases (GH) in 3 proteins; GlycosylTransferases (GT) in 22 proteins; Carbohydrate Esterases (CE) in 1 proteins; Carbohydrate-Binding Modules (CBM) in 1 proteins

GH23
  FBF20_04455 [QJE41610.1]
GH23+CBM50
  FBF20_03515 [QJE41437.1]
GHnc
  FBF20_07845 [QJE42239.1]
GT2
  FBF20_05935 [QJE41882.1]
  FBF20_05850 (PglI) [QJE41867.1]
  FBF20_05890 [QJE41875.1]
  FBF20_05900 [QJE41877.1]
GT2+GT2
  FBF20_05885 [QJE41874.1]
GT4
  FBF20_05835 (PglA) [QJE41864.1]
  FBF20_05845 (PglJ) [QJE41866.1]
  FBF20_05855 (PglH) [QJE41868.1]
GT9
  FBF20_05940 (WaaF) [QJE41883.1]
  FBF20_05875 (WaaC) [QJE41872.1]
GT19
  FBF20_01390 [QJE41044.1]
GT28
  FBF20_05410 (MurG) [QJE41783.1]
GT30
  FBF20_03800 [QJE41487.1]
GT32
  FBF20_05895 [QJE41876.1]
GT42
  FBF20_05910 [QJE41878.1]
GT51
  FBF20_02535 [QJE41256.1]
GT66
  FBF20_05840 (PglB) [QJE41865.1]
GT82
  FBF20_05925 [QJE41881.1]
GT107+GT107
  FBF20_07250 [QJE42132.1]
GT119
  FBF20_06605 [QJE42015.1]
  FBF20_05405 (FtsW) [QJE41782.1]
GTnc
  FBF20_06770 (PseG) [QJE42043.1]
CE11
  FBF20_00655 [QJE40901.1]